Pathway: Mismatch repair - Paenisporosarcina cavernae
KEGG pathway paek03430
Organism: Paenisporosarcina cavernae (Prokaryotes > Bacteria > Bacilli > Paenisporosarcina)
Projected from a reference pathway through KEGG orthologs, so not all of it need apply to this organism.
Only part of this genome's gene assignments is listed here.
Class: Genetic Information Processing > Replication and repair

[Genes]
ligA (D3873_10730): DNA ligase (NAD+) [K01972; EC 6.5.1.2]
dnaE (D3873_07990): DNA polymerase III subunit alpha [K02337; EC 2.7.7.7]
dnaN (D3873_00250): DNA polymerase III subunit beta [K02338; EC 2.7.7.7]
holA (D3873_07175): DNA polymerase III subunit delta [K02340; EC 2.7.7.7]
holB (D3873_13200): DNA polymerase III subunit delta' [K02341; EC 2.7.7.7]
dnaX (D3873_00145): DNA polymerase III subunit gamma/tau [K02343; EC 2.7.7.7]
dnaX (D3873_13260): DNA polymerase III subunit gamma/tau [K02343; EC 2.7.7.7]
ssb (D3873_00345): single-strand DNA-binding protein [K03111]
ssb (D3873_02805): single-strand DNA-binding protein [K03111]
mutS (D3873_05245): DNA mismatch repair protein MutS [K03555]
mutL (D3873_05250): DNA mismatch repair protein MutL [K03572]
D3873_06445: exodeoxyribonuclease VII small subunit [K03602; EC 3.1.11.6]
D3873_01905: DNA helicase [K03657; EC 5.6.2.4]
recJ (D3873_07385): single-stranded-DNA-specific exonuclease [K07462; EC 3.1.-.-]
